Pyridoxal 5'-phosphate salvage in Phlebiopsis gigantea 11061_1 CR5-6

Class: Cofactor metabolism. Proteins placed by automatic annotation (unreviewed entries).

Other members. Genes: PHLGIDRAFT_23724 (A0A0C3NS93)
